vitamin E biosynthesis (tocopherols)

Organism: Olea europaea var. sylvestris
Source: Oeuropaea_sylvestrisCyc enzyme list, placed on PMN pathways by enzyme name (computationally predicted pathway/genome database)

Identifier: PWY-1422
Synonyms: tocopherol biosynthesis
Pathway class: Vitamin Biosynthesis; Quinol and Quinone Biosynthesis
Evidence in the reference record: computational

Summary (from the reference record of this pathway):
Vitamin E refers to a collection of tocopherols including alpha-, beta-, gamma-, and delta-tocopherols which differ only in the number and position of methyl groups on the chromanol ring. Tocopherols are essential dietary components for humans and animals and act primarily as antioxidants. As for plants, they are proposed to be involved in the protection of chloroplast lipids and chlorophylls against oxidative damages. Alpha-tocopherol has been shown with the highest vitamin E activity. Tocopherols are synthesized only by photosynthetic organisms. Genes of all the pathway enzymes have been cloned from Arabidopsis.

Steps:
1. 3-(4-hydroxyphenyl)pyruvate + dioxygen => CO2 + homogentisate (EC 1.13.11.27; 4-HYDROXYPHENYLPYRUVATE-DIOXYGENASE-RXN)
   enzyme: 4-hydroxyphenylpyruvate dioxygenase, encoded by Oeu051389.1
2. H+ + homogentisate + phytyl diphosphate => 2-methyl-6-phytyl-1,4-benzoquinol + CO2 + diphosphate (EC 2.5.1.115; RXN-2541)
   enzyme: homogentisate phytyltransferase, encoded by Oeu002548.1, Oeu056505.2, Oeu057601.3
3. S-adenosyl-L-methionine + 2-methyl-6-phytyl-1,4-benzoquinol => H+ + 2,3-dimethyl-6-phytyl-1,4-benzoquinol + S-adenosyl-L-homocysteine (EC 2.1.1.295; RXN-2542)
   enzyme: 2-methyl-6-phytyl-1,4-benzoquinone methyltransferase, encoded by Oeu010878.1, Oeu025275.1
4. 2,3-dimethyl-6-phytyl-1,4-benzoquinol => γ-tocopherol (EC 5.5.1.24; RXN-2543)
   enzyme: gamma-tocopherol cyclase, encoded by Oeu036363.2
5. S-adenosyl-L-methionine + γ-tocopherol => H+ + S-adenosyl-L-homocysteine + α-tocopherol (EC 2.1.1.95; TOCOPHEROL-O-METHYLTRANSFERASE-RXN)
   enzyme: gamma-tocopherol methyltransferase, encoded by Oeu027984.2, Oeu001351.2
6. 2-methyl-6-phytyl-1,4-benzoquinol => δ-tocopherol (EC 5.5.1.24; RXN-2561)
   enzyme: delta-tocopherol cyclase, encoded by Oeu036363.2
   follows step 2
7. S-adenosyl-L-methionine + δ-tocopherol => H+ + β-tocopherol + S-adenosyl-L-homocysteine (EC 2.1.1.95; RXN-2562)
   enzyme: delta-tocopherol methyltransferase, encoded by Oeu027984.2, Oeu001351.2

Genes (9): Oeu051389.1, Oeu002548.1, Oeu056505.2, Oeu057601.3, Oeu010878.1, Oeu025275.1, Oeu036363.2, Oeu027984.2, Oeu001351.2
